Corynebacterium-Pseudopelargi (paromita98/RECONSTRUCTION-OF-GENOME-SCALE-METABOLIC-MODEL): 5-aminoimidazole ribonucleotide biosynthesis II
Organism: Corynebacterium pseudopelargi
4 reactions and 5 genes.

1. 5-phosphoribosylamine:diphosphate phospho-alpha-D-ribosyltransferase (glutamate-amidating), EC 2.4.2.14
   H2O + L-Glutamine + PRPP => PPi + H+ + L-Glutamate + 5-Phosphoribosylamine  (cytosol)
   Genes: NZ_CP033898_1_417958_419313

2. 5-Phospho-D-ribosylamine:glycine ligase (ADP-forming), EC 6.3.4.13, 6.3.1.3
   ATP + Glycine + 5-Phosphoribosylamine => Phosphate + H+ + ADP + GAR  (cytosol)
   Genes: NZ_CP033898_1_385375_386628

3. 5'-Phosphoribosylformylglycinamide:L-glutamine amido-ligase (ADP-forming), EC 6.3.5.3
   H2O + ATP + L-Glutamine + N-Formyl-GAR => Phosphate + H+ + ADP + L-Glutamate + 5'-Phosphoribosylformylglycinamidine  (cytosol)
   Genes: NZ_CP033898_1_407956_408600 and NZ_CP033898_1_408649_410895

4. 2-(Formamido)-N1-(5-phosphoribosyl)acetamidine cyclo-ligase (ADP-forming), EC 6.3.3.1
   ATP + 5'-Phosphoribosylformylglycinamidine => Phosphate + H+ + ADP + AIR  (cytosol)
   Genes: NZ_CP033898_1_419458_420402